One subsystem of AGORA2 Dyadobacter fermentans DSM 18053, a genome-scale metabolic model of Dyadobacter fermentans DSM 18053, version 2.01: 154 reactions and 28 genes (part 1 of 2).

- 14-methyl-hexa-decanoyl-ACP + CoA <-> acyl carrier protein + fa12coa,Anteiso-C17:0 CoA Anteisoheptadecanoyl-CoA in the cytosol. 14-methyl-hexa-decanoyl-ACP[acyl-carrier-protein] transferase (EC 2.3.1.180), encoded by g.1690.peg.3623. MetaNetX MNXR53361.
- 2-methylbutanoyl-CoA(4-) + acyl carrier protein <-> 2-methylbutanoyl-ACP,2-methylbutyryl-ACP + CoA in the cytosol. 2-methylbutanoyl-CoA[acyl-carrier-protein] transferase (EC 2.3.1.180), encoded by g.1690.peg.3623. MetaNetX MNXR53357.
- 12-methyl-tetra-decanoyl-ACP + CoA <-> acyl carrier protein + fa4coa,Anteiso-C15:0 CoA Anteisopentadecanoyl-CoA in the cytosol. 12-methyl-tetra-decanoyl-ACP[acyl-carrier-protein] transferase (EC 2.3.1.180), encoded by g.1690.peg.3623. MetaNetX MNXR53360.
- acyl carrier protein + isobutyryl-CoA(4-) <-> 2-methylpropionyl-ACP,isobutyryl-ACP + CoA in the cytosol. 2-methylpropionyl-CoA[acyl-carrier-protein] transferase (EC 2.3.1.180), encoded by g.1690.peg.3623. MetaNetX MNXR53359.
- 14-methyl-pentadecanoyl-ACP + CoA <-> acyl carrier protein + fa6coa,Iso-C16:0 CoA Isohexadecanoyl-CoA in the cytosol. 14-methyl-pentadecanoyl-ACP[acyl-carrier-protein] transferase (EC 2.3.1.180), encoded by g.1690.peg.3623. MetaNetX MNXR53365.
- 15-methyl-hexa-decanoyl-ACP + CoA <-> acyl carrier protein + fa11coa, Iso-C17:0 CoA Isoheptadecanoyl-CoA in the cytosol. 15-methyl-hexa-decanoyl-ACP[acyl-carrier-protein] transferase (EC 2.3.1.180), encoded by g.1690.peg.3623. MetaNetX MNXR53363.
- 13-methyl-tetra-decanoyl-ACP + CoA <-> acyl carrier protein + fa3coa,Iso-C15:0 CoA Isopentadecanoyl-CoA in the cytosol. 13-methyl-tetra-decanoyl-ACP[acyl-carrier-protein] transferase (EC 2.3.1.180), encoded by g.1690.peg.3623. MetaNetX MNXR53362.
- 12-methyl-tridecanoyl-ACP + CoA <-> acyl carrier protein + fa1coa,Iso-C14:0 CoA Isotetradecanoyl-CoA in the cytosol. 12-methyl-tridecanoyl-ACP[acyl-carrier-protein] transferase (EC 2.3.1.180), encoded by g.1690.peg.3623. MetaNetX MNXR53364.
- acyl carrier protein + Isovaleryl-CoA <-> 3-methylbutanoyl-ACP,isovaleryl-ACP + CoA in the cytosol. 3-methylbutanoyl-CoA[acyl-carrier-protein] transferase (EC 2.3.1.180), encoded by g.1690.peg.3623. MetaNetX MNXR53358.
- CoA + Palmitoyl-ACP (n-C16:0ACP) <-> acyl carrier protein + Palmitoyl-CoA (n-C16:0CoA) in the cytosol. hexadecanoyl-ACP[acyl-carrier-protein] transferase (EC 2.3.1.180), encoded by g.1690.peg.3623. MetaNetX MNXR78083.
- CoA + Octadecanoyl-ACP (n-C18:0ACP) <-> acyl carrier protein + Stearoyl-CoA (n-C18:0CoA) in the cytosol. stearyl-ACP[acyl-carrier-protein] transferase (EC 2.3.1.180), encoded by g.1690.peg.3623. MetaNetX MNXR53368.
- CoA + Myristoyl-ACP (n-C14:0ACP) <-> acyl carrier protein + Tetradecanoyl-CoA (n-C14:0CoA) in the cytosol. tetradecanoyl-ACP[acyl-carrier-protein] transferase (EC 2.3.1.180), encoded by g.1690.peg.3623. MetaNetX MNXR53366.
- 1-tetradecanoyl-sn-glycerol 3-phosphate + Tetradecanoyl-CoA (n-C14:0CoA) -> CoA + 1,2-ditetradecanoyl-sn-glycerol 3-phosphate in the cytosol. myristoyl-1-acylglycerol-3-phosphate O-acyltransferase (EC 2.3.1.51), encoded by g.1690.peg.5834 or g.1690.peg.3679. MetaNetX MNXR94333.
- CTP + H+ + 1,2-ditetradecanoyl-sn-glycerol 3-phosphate -> CDP-1,2-ditetradecanoylglycerol + Diphosphate in the cytosol. CDP-diacylglycerol synthetase (n-C14:0) (EC 2.7.7.41), encoded by g.1690.peg.2931. MetaNetX MNXR82152.
- CDP-1,2-ditetradecanoylglycerol + L-serine -> CMP + H+ + phosphatidylserine (ditetradecanoyl, n-C14:0) in the cytosol. Phosphatidylserine syntase (n-C14:0) (EC 2.7.8.8), encoded by g.1690.peg.4420. MetaNetX MNXR69813.
- H+ + phosphatidylserine (ditetradecanoyl, n-C14:0) -> CO2 + phosphatidylethanolamine (ditetradecanoyl, n-C14:0) in the cytosol. Phosphatidylserine decarboxylase (n-C14:0) (EC 4.1.1.65), encoded by g.1690.peg.2256. MetaNetX MNXR69802.
- 1-octadecanoyl-sn-glycerol 3-phosphate + Stearoyl-CoA (n-C18:0CoA) -> CoA + 1,2-dioctadecanoyl-sn-glycerol 3-phosphate in the cytosol. stearoyl-1-acylglycerol-3-phosphate O-acyltransferase (EC 2.3.1.51), encoded by g.1690.peg.3679 or g.1690.peg.5834. MetaNetX MNXR94334.
- CTP + H+ + 1,2-dioctadecanoyl-sn-glycerol 3-phosphate -> CDP-1,2-dioctadecanoylglycerol + Diphosphate in the cytosol. CDP-diacylglycerol synthetase (n-C18:0) (EC 2.7.7.41), encoded by g.1690.peg.2931. MetaNetX MNXR82154.
- CDP-1,2-dioctadecanoylglycerol + Glycerol 3-phosphate -> CMP + H+ + Phosphatidylglycerophosphate (dioctadecanoyl, n-C18:0) in the cytosol. Phosphatidylglycerol synthase (n-C18:0) (EC 2.7.8.5), no gene assigned. MetaNetX MNXR69698.
- H2O + Phosphatidylglycerophosphate (dioctadecanoyl, n-C18:0) -> Phosphatidylglycerol (dioctadecanoyl, n-C18:0) + phosphate in the cytosol. phosphatidylglycerol phosphate phosphatase (n-C18:0) (EC 3.1.3.27), no gene assigned. MetaNetX MNXR69686.
- 2 Phosphatidylglycerol (dioctadecanoyl, n-C18:0) <-> cardiolipin (tetraoctadecanoyl, n-C18:0) + Glycerol in the cytosol. stearoyl-cardiolipin synthase (EC 2.7.8.-), no gene assigned. MetaNetX MNXR80555.
- 2 Phosphatidylglycerol (14-methyl-hexadecanoyl, anteiso-C17) <-> cardiolipin (14-methyl-hexadecanoyl, anteiso-C17) + Glycerol in the cytosol. anteisoheptadecanoyl-cardiolipin synthase (EC 2.7.8.-), no gene assigned. MetaNetX MNXR80557.
- 2 Phosphatidylglycerol (15-methyl-hexadecanoyl, iso-C17) <-> cardiolipin (15-methyl-hexadecanoyl, iso-C17) + Glycerol in the cytosol. isoheptadecanoyl-cardiolipin synthase (EC 2.7.8.-), no gene assigned. MetaNetX MNXR80556.
- ATP + Glycerol -> ADP + Glycerol 3-phosphate + H+ in the cytosol. Glycerol Kinase (EC 2.7.1.30), encoded by g.1690.peg.3275 or g.1690.peg.1425. Rhea 21647; KEGG R00847; MetaNetX MNXR100348.
- Dodecanoyl-ACP (n-C12:0ACP) + Glycerol 3-phosphate -> 1-acyl-sn-glycerol 3-phosphate(2-) + acyl carrier protein in the cytosol. glycerol-3-phosphate acyltransferase (C12:0) (EC 2.3.1.15), encoded by g.1690.peg.3974 and g.1690.peg.3465. MetaNetX MNXR55513.
- 1-acyl-sn-glycerol 3-phosphate(2-) + Dodecanoyl-ACP (n-C12:0ACP) -> acyl carrier protein + 1,2-didodecanoyl-sn-glycerol 3-phosphate in the cytosol. 1-tetradecanoyl-sn-glycerol 3-phosphate O-acyltransferase (n-C12:0) (EC 2.3.1.51), encoded by g.1690.peg.3679 or g.1690.peg.5834. MetaNetX MNXR68311.
- CTP + H+ + 1,2-didodecanoyl-sn-glycerol 3-phosphate -> CDP-1,2-didodecanoylglycerol + Diphosphate in the cytosol. CDP-diacylglycerol synthetase (n-C12:0) (EC 2.7.7.41), encoded by g.1690.peg.2931. MetaNetX MNXR68647.
- CDP-1,2-didodecanoylglycerol + L-serine -> CMP + H+ + phosphatidylserine (didodecanoyl, n-C12:0) in the cytosol. Phosphatidylserine syntase (n-C12:0) (EC 2.7.8.8), encoded by g.1690.peg.4420. MetaNetX MNXR69812.
- H+ + phosphatidylserine (didodecanoyl, n-C12:0) -> CO2 + phosphatidylethanolamine (didodecanoyl, n-C12:0) in the cytosol. Phosphatidylserine decarboxylase (n-C12:0) (EC 4.1.1.65), encoded by g.1690.peg.2256. MetaNetX MNXR84034.
- 1-acyl-sn-glycerol 3-phosphate(2-) + H2O -> laurate + Glycerol 3-phosphate + H+ in the cytosol. Lysophospholipase L1 (2-acylglycerophosphotidate, n-C12:0) (EC 3.1.1.5), encoded by g.1690.peg.2338 or g.1690.peg.1961. MetaNetX MNXR3269.
- Glycerol 3-phosphate + Myristoyl-ACP (n-C14:0ACP) -> 1-tetradecanoyl-sn-glycerol 3-phosphate + acyl carrier protein in the cytosol. glycerol-3-phosphate acyltransferase (C14:0) (EC 2.3.1.15), encoded by g.1690.peg.3974 and g.1690.peg.3465. MetaNetX MNXR69065.
- 1-tetradecanoyl-sn-glycerol 3-phosphate + Myristoyl-ACP (n-C14:0ACP) -> acyl carrier protein + 1,2-ditetradecanoyl-sn-glycerol 3-phosphate in the cytosol. 1-tetradecanoyl-sn-glycerol 3-phosphate O-acyltransferase (n-C14:0) (EC 2.3.1.51), encoded by g.1690.peg.5834 or g.1690.peg.3679. MetaNetX MNXR81582.
- 1-tetradecanoyl-sn-glycerol 3-phosphate + H2O -> Glycerol 3-phosphate + H+ + tetradecanoate (n-C14:0) in the cytosol. Lysophospholipase L1 (2-acylglycerophosphotidate, n-C14:0) (EC 3.1.1.5), encoded by g.1690.peg.2338 or g.1690.peg.1961. MetaNetX MNXR3270.
- Glycerol 3-phosphate + cis-tetradec-7-enoyl-[acyl-carrier protein] (n-C14:1) -> 1-tetradec-7-enoyl-sn-glycerol 3-phosphate + acyl carrier protein in the cytosol. glycerol-3-phosphate acyltransferase (C14:1) (EC 2.3.1.15), encoded by g.1690.peg.3974 and g.1690.peg.3465. MetaNetX MNXR69066.
- 1-tetradec-7-enoyl-sn-glycerol 3-phosphate + cis-tetradec-7-enoyl-[acyl-carrier protein] (n-C14:1) -> acyl carrier protein + 1,2-ditetradec-7-enoyl-sn-glycerol 3-phosphate in the cytosol. 1-tetradec-7-enoyl-sn-glycerol 3-phosphate O-acyltransferase (n-C14:1) (EC 2.3.1.51), encoded by g.1690.peg.5834 or g.1690.peg.3679. MetaNetX MNXR68313.
- CTP + H+ + 1,2-ditetradec-7-enoyl-sn-glycerol 3-phosphate -> CDP-1,2-ditetradec-7-enoylglycerol + Diphosphate in the cytosol. CDP-diacylglycerol synthetase (n-C14:1) (EC 2.7.7.41), encoded by g.1690.peg.2931. MetaNetX MNXR68649.
- CDP-1,2-ditetradec-7-enoylglycerol + L-serine -> CMP + H+ + phosphatidylserine (ditetradec-7-enoyl, n-C14:1) in the cytosol. Phosphatidylserine syntase (n-C14:1) (EC 2.7.8.8), encoded by g.1690.peg.4420. MetaNetX MNXR69814.
- H+ + phosphatidylserine (ditetradec-7-enoyl, n-C14:1) -> CO2 + phosphatidylethanolamine (ditetradec-7-enoyl, n-C14:1) in the cytosol. Phosphatidylserine decarboxylase (n-C14:1) (EC 4.1.1.65), encoded by g.1690.peg.2256. MetaNetX MNXR94266.
- 1-tetradec-7-enoyl-sn-glycerol 3-phosphate + H2O -> Glycerol 3-phosphate + H+ + tetradecenoate (n-C14:1) in the cytosol. Lysophospholipase L1 (2-acylglycerophosphotidate, n-C14:1) (EC 3.1.1.5), encoded by g.1690.peg.1961 or g.1690.peg.2338. MetaNetX MNXR69333.
- Glycerol 3-phosphate + Palmitoyl-ACP (n-C16:0ACP) -> 1-hexadecanoyl-sn-glycerol 3-phosphate + acyl carrier protein in the cytosol. glycerol-3-phosphate acyltransferase (C16:0) (EC 2.3.1.15), encoded by g.1690.peg.3465 and g.1690.peg.3974. MetaNetX MNXR69067.
- 1-hexadecanoyl-sn-glycerol 3-phosphate + Palmitoyl-CoA (n-C16:0CoA) -> CoA + 1,2-dihexadecanoyl-sn-glycerol 3-phosphate in the cytosol. palmitoyl-1-acylglycerol-3-phosphate O-acyltransferase (EC 2.3.1.51), encoded by g.1690.peg.5834 or g.1690.peg.3679. MetaNetX MNXR94332.
- CTP + H+ + 1,2-dihexadecanoyl-sn-glycerol 3-phosphate -> CDP-1,2-dihexadecanoylglycerol + Diphosphate in the cytosol. CDP-diacylglycerol synthetase (n-C16:0) (EC 2.7.7.41), encoded by g.1690.peg.2931. MetaNetX MNXR82153.
- CDP-1,2-dihexadecanoylglycerol + L-serine -> CMP + H+ + phosphatidylserine (dihexadecanoyl, n-C16:0) in the cytosol. Phosphatidylserine syntase (n-C16:0) (EC 2.7.8.8), encoded by g.1690.peg.4420. MetaNetX MNXR69815.
- H+ + phosphatidylserine (dihexadecanoyl, n-C16:0) -> CO2 + phosphatidylethanolamine (dihexadecanoyl, n-C16:0) in the cytosol. Phosphatidylserine decarboxylase (n-C16:0) (EC 4.1.1.65), encoded by g.1690.peg.2256. MetaNetX MNXR69804.
- 1-hexadecanoyl-sn-glycerol 3-phosphate + Palmitoyl-ACP (n-C16:0ACP) -> acyl carrier protein + 1,2-dihexadecanoyl-sn-glycerol 3-phosphate in the cytosol. 1-hexadecanoyl-sn-glycerol 3-phosphate O-acyltransferase (n-C16:0) (EC 2.3.1.51), encoded by g.1690.peg.5834 or g.1690.peg.3679. MetaNetX MNXR81583.
- 1-hexadecanoyl-sn-glycerol 3-phosphate + H2O -> Glycerol 3-phosphate + H+ + Hexadecanoate (n-C16:0) in the cytosol. Lysophospholipase L1 (2-acylglycerophosphotidate, n-C16:0) (EC 3.1.1.5), encoded by g.1690.peg.2338 or g.1690.peg.1961. MetaNetX MNXR69334.
- Glycerol 3-phosphate + cis-hexadec-9-enoyl-[acyl-carrier protein] (n-C16:1) -> 1-hexadec-9-enoyl-sn-glycerol 3-phosphate + acyl carrier protein in the cytosol. glycerol-3-phosphate acyltransferase (C16:1) (EC 2.3.1.15), encoded by g.1690.peg.3465 and g.1690.peg.3974. MetaNetX MNXR82925.
- 1-hexadec-9-enoyl-sn-glycerol 3-phosphate + cis-hexadec-9-enoyl-[acyl-carrier protein] (n-C16:1) -> acyl carrier protein + 1,2-dihexadec-9-enoyl-sn-glycerol 3-phosphate in the cytosol. 1-hexadec-7-enoyl-sn-glycerol 3-phosphate O-acyltransferase (n-C16:1) (EC 2.3.1.51), encoded by g.1690.peg.5834 or g.1690.peg.3679. MetaNetX MNXR81585.
- CTP + H+ + 1,2-dihexadec-9-enoyl-sn-glycerol 3-phosphate -> CDP-1,2-dihexadec-9-enoylglycerol + Diphosphate in the cytosol. CDP-diacylglycerol synthetase (n-C16:1) (EC 2.7.7.41), encoded by g.1690.peg.2931. MetaNetX MNXR68652.
- CDP-1,2-dihexadec-9-enoylglycerol + L-serine -> CMP + H+ + phosphatidylserine (dihexadec-9-enoyl, n-C16:1) in the cytosol. Phosphatidylserine syntase (n-C16:1) (EC 2.7.8.8), encoded by g.1690.peg.4420. MetaNetX MNXR69816.
- H+ + phosphatidylserine (dihexadec-9-enoyl, n-C16:1) -> CO2 + phosphatidylethanolamine (dihexadec-9enoyl, n-C16:1) in the cytosol. Phosphatidylserine decarboxylase (n-C16:1) (EC 4.1.1.65), encoded by g.1690.peg.2256. MetaNetX MNXR84036.
- 1-hexadec-9-enoyl-sn-glycerol 3-phosphate + H2O -> Glycerol 3-phosphate + H+ + Hexadecenoate (n-C16:1) in the cytosol. Lysophospholipase L1 (2-acylglycerophosphotidate, n-C16:1) (EC 3.1.1.5), encoded by g.1690.peg.2338 or g.1690.peg.1961. MetaNetX MNXR80380.
- Glycerol 3-phosphate + Octadecanoyl-ACP (n-C18:0ACP) -> 1-octadecanoyl-sn-glycerol 3-phosphate + acyl carrier protein in the cytosol. glycerol-3-phosphate acyltransferase (C18:0) (EC 2.3.1.15), encoded by g.1690.peg.3465 and g.1690.peg.3974. MetaNetX MNXR82926.
- 1-octadecanoyl-sn-glycerol 3-phosphate + Octadecanoyl-ACP (n-C18:0ACP) -> acyl carrier protein + 1,2-dioctadecanoyl-sn-glycerol 3-phosphate in the cytosol. 1-octadecanoyl-sn-glycerol 3-phosphate O-acyltransferase (n-C18:0) (EC 2.3.1.51), encoded by g.1690.peg.3679 or g.1690.peg.5834. MetaNetX MNXR81586.
- 1-octadecanoyl-sn-glycerol 3-phosphate + H2O -> Glycerol 3-phosphate + H+ + octadecanoate (n-C18:0) in the cytosol. Lysophospholipase L1 (2-acylglycerophosphotidate, n-C18:0) (EC 3.1.1.5), encoded by g.1690.peg.2338 or g.1690.peg.1961. MetaNetX MNXR69336.
- Glycerol 3-phosphate + cis-octadec-11-enoyl-[acyl-carrier protein] (n-C18:1) -> 1-octadec-11-enoyl-sn-glycerol 3-phosphate + acyl carrier protein in the cytosol. glycerol-3-phosphate acyltransferase (C18:1) (EC 2.3.1.15), encoded by g.1690.peg.3974 and g.1690.peg.3465. MetaNetX MNXR82928.
- 1-octadec-11-enoyl-sn-glycerol 3-phosphate + cis-octadec-11-enoyl-[acyl-carrier protein] (n-C18:1) -> acyl carrier protein + 1,2-dioctadec-11-enoyl-sn-glycerol 3-phosphate in the cytosol. 1-octadec-7-enoyl-sn-glycerol 3-phosphate O-acyltransferase (n-C18:1) (EC 2.3.1.51), encoded by g.1690.peg.5834 or g.1690.peg.3679. MetaNetX MNXR81588.
- CTP + H+ + 1,2-dioctadec-11-enoyl-sn-glycerol 3-phosphate -> CDP-1,2-dioctadec-11-enoylglycerol + Diphosphate in the cytosol. CDP-diacylglycerol synthetase (n-C18:1) (EC 2.7.7.41), encoded by g.1690.peg.2931. MetaNetX MNXR68654.
- CDP-1,2-dioctadec-11-enoylglycerol + L-serine -> CMP + H+ + phosphatidylserine (dioctadec-11-enoyl, n-C18:1) in the cytosol. Phosphatidylserine syntase (n-C18:1) (EC 2.7.8.8), encoded by g.1690.peg.4420. MetaNetX MNXR69818.
- H+ + phosphatidylserine (dioctadec-11-enoyl, n-C18:1) -> CO2 + phosphatidylethanolamine (dioctadec-11-enoyl, n-C18:1) in the cytosol. Phosphatidylserine decarboxylase (n-C18:1) (EC 4.1.1.65), encoded by g.1690.peg.2256. MetaNetX MNXR69807.
- 1-octadec-11-enoyl-sn-glycerol 3-phosphate + H2O -> Glycerol 3-phosphate + H+ + octadecenoate (n-C18:1) in the cytosol. Lysophospholipase L1 (2-acylglycerophosphotidate, n-C18:1) (EC 3.1.1.5), encoded by g.1690.peg.1961 or g.1690.peg.2338. MetaNetX MNXR69337.
- fa4coa,Anteiso-C15:0 CoA Anteisopentadecanoyl-CoA + Glycerol 3-phosphate + H+ -> 1-anteisopentadecanoyl-sn-glycerol 3-phosphate (12-methyl-tetradecanoyl, anteiso-C15) + CoA in the cytosol. anteisopentadecanoyl-glycerol-3-phosphate O-acyltransferase (EC 2.3.1.15), encoded by g.1690.peg.3465 and g.1690.peg.3974. MetaNetX MNXR28666.
- 1-anteisopentadecanoyl-sn-glycerol 3-phosphate (12-methyl-tetradecanoyl, anteiso-C15) + fa4coa,Anteiso-C15:0 CoA Anteisopentadecanoyl-CoA -> CoA + H+ + 1,2-dianteisopentadecanoyl-sn-glycerol 3-phosphate (12-methyl-tetradecanoyl, anteiso-C15) in the cytosol. anteisopentadecanoyl-1-acylglycerol-3-phosphate O-acyltransferase (EC 2.3.1.51), encoded by g.1690.peg.5834 or g.1690.peg.3679. MetaNetX MNXR28675.
- CTP + H+ + 1,2-dianteisopentadecanoyl-sn-glycerol 3-phosphate (12-methyl-tetradecanoyl, anteiso-C15) -> CDP-1,2-dianteisopentadecanoylglycerol (12-methyl-tetradecanoyl, anteiso-C15) + Diphosphate in the cytosol. anteisopentadecanoyl-phosphatidate cytidylyltransferase (EC 2.7.7.41), encoded by g.1690.peg.2931. MetaNetX MNXR80505.
- CDP-1,2-dianteisopentadecanoylglycerol (12-methyl-tetradecanoyl, anteiso-C15) + L-serine -> CMP + H+ + Phosphatidylserine (12-methyl-tetradecanoyl, anteiso-C15) in the cytosol. anteisopentadecanoyl-CDPdiacylglycerol-serine O-phosphatidyltransferase (EC 2.7.8.8), encoded by g.1690.peg.4420. MetaNetX MNXR28687.
- H+ + Phosphatidylserine (12-methyl-tetradecanoyl, anteiso-C15) -> CO2 + Phosphatidylethanolamine (12-methyl-tetradecanoyl, anteiso-C15) in the cytosol. anteisopentadecanoyl-phosphatidylserine decarboxylase (EC 4.1.1.65), encoded by g.1690.peg.2256. MetaNetX MNXR28693.
- fa12coa,Anteiso-C17:0 CoA Anteisoheptadecanoyl-CoA + Glycerol 3-phosphate -> 1-anteisoheptadecanoyl-sn-glycerol 3-phosphate (14-methyl-hexadecanoyl, anteiso-C17) + CoA in the cytosol. anteisoheptadecanoyl-glycerol-3-phosphate O-acyltransferase (EC 2.3.1.15), encoded by g.1690.peg.3974 and g.1690.peg.3465. MetaNetX MNXR28663.
- 1-anteisoheptadecanoyl-sn-glycerol 3-phosphate (14-methyl-hexadecanoyl, anteiso-C17) + fa12coa,Anteiso-C17:0 CoA Anteisoheptadecanoyl-CoA -> CoA + 1,2-dianteisoheptadecanoyl-sn-glycerol 3-phosphate (14-methyl-hexadecanoyl, anteiso-C17) in the cytosol. anteisoheptadecanoyl-1-acylglycerol-3-phosphate O-acyltransferase (EC 2.3.1.51), encoded by g.1690.peg.5834 or g.1690.peg.3679. MetaNetX MNXR28671.
- CTP + H+ + 1,2-dianteisoheptadecanoyl-sn-glycerol 3-phosphate (14-methyl-hexadecanoyl, anteiso-C17) -> CDP-1,2-dianteisoheptadecanoylglycerol (14-methyl-hexadecanoyl, anteiso-C17) + Diphosphate in the cytosol. anteisoheptadecanoyl-phosphatidate cytidylyltransferase (EC 2.7.7.41), encoded by g.1690.peg.2931. MetaNetX MNXR80502.
- CDP-1,2-dianteisoheptadecanoylglycerol (14-methyl-hexadecanoyl, anteiso-C17) + Glycerol 3-phosphate -> CMP + H+ + Phosphatidylglycerophosphate (14-methyl-hexadecanoyl, anteiso-C17) in the cytosol. anteisoheptadecanoyl-CDPdiacylglycerolsn-glycerol-3-phosphate 3-phosphatidyltransferase (EC 2.7.8.5), no gene assigned. MetaNetX MNXR28717.
- H2O + Phosphatidylglycerophosphate (14-methyl-hexadecanoyl, anteiso-C17) -> Phosphatidylglycerol (14-methyl-hexadecanoyl, anteiso-C17) + phosphate in the cytosol. anteisoheptadecanoyl-Phosphatidylglycerophosphate phosphohydrolase (EC 3.1.3.27), no gene assigned. MetaNetX MNXR28723.
- CDP-1,2-dianteisoheptadecanoylglycerol (14-methyl-hexadecanoyl, anteiso-C17) + L-serine -> CMP + H+ + Phosphatidylserine (14-methyl-hexadecanoyl, anteiso-C17) in the cytosol. anteisoheptadecanoyl-CDPdiacylglycerol-serine O-phosphatidyltransferase (EC 2.7.8.8), encoded by g.1690.peg.4420. MetaNetX MNXR28684.
- H+ + Phosphatidylserine (14-methyl-hexadecanoyl, anteiso-C17) -> CO2 + Phosphatidylethanolamine (14-methyl-hexadecanoyl, anteiso-C17) in the cytosol. anteisoheptadecanoyl-phosphatidylserine decarboxylase (EC 4.1.1.65), encoded by g.1690.peg.2256. MetaNetX MNXR28690.
- Glycerol 3-phosphate + H+ + fa1coa,Iso-C14:0 CoA Isotetradecanoyl-CoA -> 1-isotetradecanoyl-sn-glycerol 3-phosphate (12-methyl-tridecanoyl, iso-C14) + CoA in the cytosol. isotetradecanoyl-glycerol-3-phosphate O-acyltransferase (EC 2.3.1.15), encoded by g.1690.peg.3465 and g.1690.peg.3974. MetaNetX MNXR28664.
- 1-isotetradecanoyl-sn-glycerol 3-phosphate (12-methyl-tridecanoyl, iso-C14) + fa1coa,Iso-C14:0 CoA Isotetradecanoyl-CoA -> CoA + H+ + 1,2-diisotetradecanoyl-sn-glycerol 3-phosphate (12-methyl-tridecanoyl, iso-C14) in the cytosol. isotetradecanoyl-1-acylglycerol-3-phosphate O-acyltransferase (EC 2.3.1.51), encoded by g.1690.peg.3679 or g.1690.peg.5834. MetaNetX MNXR28673.
- CTP + H+ + 1,2-diisotetradecanoyl-sn-glycerol 3-phosphate (12-methyl-tridecanoyl, iso-C14) -> CDP-1,2-diisotetradecanoylglycerol (12-methyl-tridecanoyl, iso-C14) + Diphosphate in the cytosol. isotetradecanoyl-phosphatidate cytidylyltransferase (EC 2.7.7.41), encoded by g.1690.peg.2931. MetaNetX MNXR80503.
- CDP-1,2-diisotetradecanoylglycerol (12-methyl-tridecanoyl, iso-C14) + L-serine -> CMP + H+ + Phosphatidylserine (12-methyl-tridecanoyl, iso-C14) in the cytosol. isotetradecanoyl-CDPdiacylglycerol-serine O-phosphatidyltransferase (EC 2.7.8.8), encoded by g.1690.peg.4420. MetaNetX MNXR28685.
- H+ + Phosphatidylserine (12-methyl-tridecanoyl, iso-C14) -> CO2 + Phosphatidylethanolamine (12-methyl-tridecanoyl, iso-C14) in the cytosol. isotetradecanoyl-phosphatidylserine decarboxylase (EC 4.1.1.65), encoded by g.1690.peg.2256. MetaNetX MNXR28691.

Subsystem: Glycerophospholipid metabolism